Organism: Citrus clementina
Source: PlantRegMap (part 1 of 2)
Method: promoter scan with the factor's binding motif, no further support

Genes with the motif in their promoter (1640):
Ciclev10016575m.g, Ciclev10012675m.g, Ciclev10022699m.g, Ciclev10032410m.g, Ciclev10014232m.g, Ciclev10019641m.g, Ciclev10011141m.g, Ciclev10004558m.g, Ciclev10032160m.g, Ciclev10012880m.g, Ciclev10011283m.g, Ciclev10017390m.g, Ciclev10014713m.g, Ciclev10008644m.g, Ciclev10020974m.g, Ciclev10005702m.g, Ciclev10031175m.g, Ciclev10001723m.g, Ciclev10003459m.g, Ciclev10028382m.g, Ciclev10031713m.g, Ciclev10014177m.g, Ciclev10010418m.g, Ciclev10029124m.g, Ciclev10013737m.g,
Ciclev10023610m.g, Ciclev10030263m.g, Ciclev10010433m.g, Ciclev10031954m.g, Ciclev10025787m.g, Ciclev10014701m.g, Ciclev10011515m.g, Ciclev10009976m.g, Ciclev10018660m.g, Ciclev10007906m.g, Ciclev10006648m.g, Ciclev10032140m.g, Ciclev10016384m.g, Ciclev10011203m.g, Ciclev10031671m.g, Ciclev10015483m.g, Ciclev10031433m.g, Ciclev10023194m.g, Ciclev10001718m.g, Ciclev10020829m.g, Ciclev10011186m.g, Ciclev10031658m.g, Ciclev10031651m.g, Ciclev10006168m.g, Ciclev10024670m.g,
Ciclev10027982m.g, Ciclev10009493m.g, Ciclev10016129m.g, Ciclev10003999m.g, Ciclev10000597m.g, Ciclev10014853m.g, Ciclev10019661m.g, Ciclev10011732m.g, Ciclev10004330m.g, Ciclev10000845m.g, Ciclev10031918m.g, Ciclev10004783m.g, Ciclev10030286m.g, Ciclev10030523m.g, Ciclev10020533m.g, Ciclev10019258m.g, Ciclev10001017m.g, Ciclev10011927m.g, Ciclev10015059m.g, Ciclev10020813m.g, Ciclev10019069m.g, Ciclev10016237m.g, Ciclev10016556m.g, Ciclev10003092m.g, Ciclev10005127m.g,
Ciclev10013062m.g, Ciclev10002747m.g, Ciclev10017987m.g, Ciclev10024947m.g, Ciclev10022849m.g, Ciclev10009990m.g, Ciclev10032281m.g, Ciclev10027751m.g, Ciclev10000722m.g, Ciclev10027882m.g, Ciclev10017845m.g, Ciclev10015189m.g, Ciclev10033682m.g, Ciclev10033018m.g, Ciclev10003699m.g, Ciclev10028621m.g, Ciclev10011105m.g, Ciclev10020016m.g, Ciclev10032884m.g, Ciclev10025192m.g, Ciclev10009082m.g, Ciclev10019830m.g, Ciclev10014507m.g, Ciclev10007235m.g, Ciclev10013312m.g,
Ciclev10027403m.g, Ciclev10027091m.g, Ciclev10032916m.g, Ciclev10013766m.g, Ciclev10033275m.g, Ciclev10017411m.g, Ciclev10011110m.g, Ciclev10029315m.g, Ciclev10027019m.g, Ciclev10009377m.g, Ciclev10026269m.g, Ciclev10012501m.g, Ciclev10019530m.g, Ciclev10015734m.g, Ciclev10016130m.g, Ciclev10009815m.g, Ciclev10009697m.g, Ciclev10021061m.g, Ciclev10009489m.g, Ciclev10031334m.g, Ciclev10020489m.g, Ciclev10026929m.g, Ciclev10029917m.g, Ciclev10026219m.g, Ciclev10014755m.g,
Ciclev10025234m.g, Ciclev10029679m.g, Ciclev10018273m.g, Ciclev10014802m.g, Ciclev10012818m.g, Ciclev10031956m.g, Ciclev10019696m.g, Ciclev10015613m.g, Ciclev10015442m.g, Ciclev10002691m.g, Ciclev10011976m.g, Ciclev10028878m.g, Ciclev10028231m.g, Ciclev10032268m.g, Ciclev10005110m.g, Ciclev10011760m.g, Ciclev10003191m.g, Ciclev10003814m.g, Ciclev10005197m.g, Ciclev10029293m.g, Ciclev10004576m.g, Ciclev10004729m.g, Ciclev10011386m.g, Ciclev10019024m.g, Ciclev10001564m.g,
Ciclev10021128m.g, Ciclev10014817m.g, Ciclev10031464m.g, Ciclev10026027m.g, Ciclev10033435m.g, Ciclev10012243m.g, Ciclev10032309m.g, Ciclev10020495m.g, Ciclev10010991m.g, Ciclev10022594m.g, Ciclev10031803m.g, Ciclev10028844m.g, Ciclev10005618m.g, Ciclev10026715m.g, Ciclev10000826m.g, Ciclev10016550m.g, Ciclev10011674m.g, Ciclev10018419m.g, Ciclev10010985m.g, Ciclev10029735m.g, Ciclev10004864m.g, Ciclev10004779m.g, Ciclev10008892m.g, Ciclev10031509m.g, Ciclev10033497m.g,
Ciclev10014430m.g, Ciclev10008145m.g, Ciclev10003148m.g, Ciclev10014760m.g, Ciclev10020147m.g, Ciclev10001495m.g, Ciclev10033468m.g, Ciclev10031558m.g, Ciclev10005789m.g, Ciclev10031477m.g, Ciclev10008366m.g, Ciclev10019323m.g, Ciclev10009007m.g, Ciclev10028545m.g, Ciclev10014057m.g, Ciclev10011483m.g, Ciclev10012434m.g, Ciclev10022032m.g, Ciclev10029052m.g, Ciclev10032479m.g, Ciclev10025690m.g, Ciclev10026925m.g, Ciclev10002782m.g, Ciclev10011887m.g, Ciclev10005425m.g,
Ciclev10018849m.g, Ciclev10012248m.g, Ciclev10025585m.g, Ciclev10020366m.g, Ciclev10003698m.g, Ciclev10011741m.g, Ciclev10015508m.g, Ciclev10002737m.g, Ciclev10030222m.g, Ciclev10010438m.g, Ciclev10030540m.g, Ciclev10013673m.g, Ciclev10012553m.g, Ciclev10031823m.g, Ciclev10014770m.g, Ciclev10005941m.g, Ciclev10013303m.g, Ciclev10007935m.g, Ciclev10016413m.g, Ciclev10019695m.g, Ciclev10021063m.g, Ciclev10031682m.g, Ciclev10013759m.g, Ciclev10031035m.g, Ciclev10018545m.g,
Ciclev10021162m.g, Ciclev10031947m.g, Ciclev10020154m.g, Ciclev10019145m.g, Ciclev10028526m.g, Ciclev10033819m.g, Ciclev10026281m.g, Ciclev10031774m.g, Ciclev10000559m.g, Ciclev10012365m.g, Ciclev10020919m.g, Ciclev10017406m.g, Ciclev10023925m.g, Ciclev10001615m.g, Ciclev10017209m.g, Ciclev10019295m.g, Ciclev10017706m.g, Ciclev10012893m.g, Ciclev10031443m.g, Ciclev10004629m.g, Ciclev10015392m.g, Ciclev10017914m.g, Ciclev10020345m.g, Ciclev10018527m.g, Ciclev10014403m.g,
Ciclev10028838m.g, Ciclev10029823m.g, Ciclev10032964m.g, Ciclev10004618m.g, Ciclev10002848m.g, Ciclev10031535m.g, Ciclev10009800m.g, Ciclev10005151m.g, Ciclev10026643m.g, Ciclev10021841m.g, Ciclev10000762m.g, Ciclev10019618m.g, Ciclev10004066m.g, Ciclev10015592m.g, Ciclev10004870m.g, Ciclev10028601m.g, Ciclev10022490m.g, Ciclev10024689m.g, Ciclev10024556m.g, Ciclev10027818m.g, Ciclev10030541m.g, Ciclev10029398m.g, Ciclev10022683m.g, Ciclev10023682m.g, Ciclev10015115m.g,
Ciclev10028561m.g, Ciclev10012378m.g, Ciclev10014497m.g, Ciclev10031427m.g, Ciclev10033890m.g, Ciclev10026335m.g, Ciclev10004905m.g, Ciclev10015656m.g, Ciclev10030971m.g, Ciclev10015070m.g, Ciclev10026415m.g, Ciclev10014865m.g, Ciclev10007403m.g, Ciclev10018373m.g, Ciclev10004372m.g, Ciclev10005984m.g, Ciclev10017986m.g, Ciclev10002743m.g, Ciclev10009083m.g, Ciclev10004407m.g, Ciclev10028112m.g, Ciclev10019778m.g, Ciclev10032511m.g, Ciclev10031983m.g, Ciclev10002059m.g,
Ciclev10020314m.g, Ciclev10008570m.g, Ciclev10015407m.g, Ciclev10032666m.g, Ciclev10016031m.g, Ciclev10003319m.g, Ciclev10018533m.g, Ciclev10001757m.g, Ciclev10012493m.g, Ciclev10027131m.g, Ciclev10028781m.g, Ciclev10014533m.g, Ciclev10012955m.g, Ciclev10019120m.g, Ciclev10000821m.g, Ciclev10022348m.g, Ciclev10022917m.g, Ciclev10004468m.g, Ciclev10004154m.g, Ciclev10009264m.g, Ciclev10032689m.g, Ciclev10016356m.g, Ciclev10026755m.g, Ciclev10019841m.g, Ciclev10005020m.g,
Ciclev10016373m.g, Ciclev10013809m.g, Ciclev10019467m.g, Ciclev10023893m.g, Ciclev10018864m.g, Ciclev10008410m.g, Ciclev10029515m.g, Ciclev10029178m.g, Ciclev10013408m.g, Ciclev10002160m.g, Ciclev10026539m.g, Ciclev10005299m.g, Ciclev10019630m.g, Ciclev10031487m.g, Ciclev10011481m.g, Ciclev10030127m.g, Ciclev10032840m.g, Ciclev10019790m.g, Ciclev10033518m.g, Ciclev10017804m.g, Ciclev10016328m.g, Ciclev10021619m.g, Ciclev10029226m.g, Ciclev10019670m.g, Ciclev10011312m.g,
Ciclev10023693m.g, Ciclev10029791m.g, Ciclev10030058m.g, Ciclev10009911m.g, Ciclev10011464m.g, Ciclev10015457m.g, Ciclev10021742m.g, Ciclev10033079m.g, Ciclev10002693m.g, Ciclev10000336m.g, Ciclev10032603m.g, Ciclev10013102m.g, Ciclev10019301m.g, Ciclev10009729m.g, Ciclev10032000m.g, Ciclev10017232m.g, Ciclev10015873m.g, Ciclev10012544m.g, Ciclev10016002m.g, Ciclev10028082m.g, Ciclev10018988m.g, Ciclev10019581m.g, Ciclev10008531m.g, Ciclev10031574m.g, Ciclev10019465m.g,
Ciclev10016883m.g, Ciclev10022502m.g, Ciclev10014323m.g, Ciclev10017106m.g, Ciclev10007591m.g, Ciclev10014251m.g, Ciclev10028386m.g, Ciclev10015353m.g, Ciclev10016691m.g, Ciclev10001733m.g, Ciclev10019199m.g, Ciclev10024210m.g, Ciclev10024867m.g, Ciclev10012695m.g, Ciclev10001420m.g, Ciclev10014283m.g, Ciclev10003771m.g, Ciclev10010780m.g, Ciclev10008289m.g, Ciclev10001739m.g, Ciclev10015746m.g, Ciclev10017115m.g, Ciclev10004980m.g, Ciclev10022589m.g, Ciclev10010194m.g,
Ciclev10006055m.g, Ciclev10027520m.g, Ciclev10002531m.g, Ciclev10021390m.g, Ciclev10022560m.g, Ciclev10027158m.g, Ciclev10000082m.g, Ciclev10018270m.g, Ciclev10012439m.g, Ciclev10021860m.g, Ciclev10023386m.g, Ciclev10016236m.g, Ciclev10011970m.g, Ciclev10029674m.g, Ciclev10024229m.g, Ciclev10015131m.g, Ciclev10011666m.g, Ciclev10004849m.g, Ciclev10008257m.g, Ciclev10004301m.g, Ciclev10022532m.g, Ciclev10031728m.g, Ciclev10031165m.g, Ciclev10025164m.g, Ciclev10029534m.g,
Ciclev10026628m.g, Ciclev10011921m.g, Ciclev10007750m.g, Ciclev10017674m.g, Ciclev10031957m.g, Ciclev10008131m.g, Ciclev10013249m.g, Ciclev10021260m.g, Ciclev10006308m.g, Ciclev10028109m.g, Ciclev10000534m.g, Ciclev10014429m.g, Ciclev10010231m.g, Ciclev10027000m.g, Ciclev10001048m.g, Ciclev10004620m.g, Ciclev10000608m.g, Ciclev10019380m.g, Ciclev10007752m.g, Ciclev10019337m.g, Ciclev10025754m.g, Ciclev10028147m.g, Ciclev10013048m.g, Ciclev10017323m.g, Ciclev10024580m.g,
Ciclev10025572m.g, Ciclev10017927m.g, Ciclev10027764m.g, Ciclev10024455m.g, Ciclev10025746m.g, Ciclev10009016m.g, Ciclev10011672m.g, Ciclev10025400m.g, Ciclev10013735m.g, Ciclev10021529m.g, Ciclev10031292m.g, Ciclev10028056m.g, Ciclev10022731m.g, Ciclev10032618m.g, Ciclev10007855m.g, Ciclev10005680m.g, Ciclev10016092m.g, Ciclev10003286m.g, Ciclev10008001m.g, Ciclev10000069m.g, Ciclev10009512m.g, Ciclev10006577m.g, Ciclev10017101m.g, Ciclev10017139m.g, Ciclev10009544m.g,
Ciclev10023735m.g, Ciclev10032987m.g, Ciclev10025887m.g, Ciclev10016477m.g, Ciclev10018523m.g, Ciclev10018393m.g, Ciclev10005301m.g, Ciclev10029964m.g, Ciclev10030111m.g, Ciclev10013092m.g, Ciclev10025331m.g, Ciclev10001527m.g, Ciclev10000028m.g, Ciclev10025211m.g, Ciclev10012486m.g, Ciclev10026408m.g, Ciclev10013699m.g, Ciclev10006996m.g, Ciclev10000296m.g, Ciclev10004689m.g, Ciclev10009412m.g, Ciclev10021127m.g, Ciclev10016461m.g, Ciclev10008027m.g, Ciclev10024979m.g,
Ciclev10023872m.g, Ciclev10004080m.g, Ciclev10026659m.g, Ciclev10033279m.g, Ciclev10004767m.g, Ciclev10000876m.g, Ciclev10005751m.g, Ciclev10029657m.g, Ciclev10024732m.g, Ciclev10005203m.g, Ciclev10028086m.g, Ciclev10016107m.g, Ciclev10032534m.g, Ciclev10020161m.g, Ciclev10018753m.g, Ciclev10020723m.g, Ciclev10028475m.g, Ciclev10028494m.g, Ciclev10006104m.g, Ciclev10013074m.g, Ciclev10009610m.g, Ciclev10004499m.g, Ciclev10004875m.g, Ciclev10001333m.g, Ciclev10030960m.g,
Ciclev10025320m.g, Ciclev10026139m.g, Ciclev10030964m.g, Ciclev10027380m.g, Ciclev10012164m.g, Ciclev10028185m.g, Ciclev10017551m.g, Ciclev10017329m.g, Ciclev10017084m.g, Ciclev10020878m.g, Ciclev10020410m.g, Ciclev10029830m.g, Ciclev10027081m.g, Ciclev10026528m.g, Ciclev10024985m.g, Ciclev10005543m.g, Ciclev10007196m.g, Ciclev10021039m.g, Ciclev10006893m.g, Ciclev10029347m.g, Ciclev10004384m.g, Ciclev10008642m.g, Ciclev10014400m.g, Ciclev10025075m.g, Ciclev10008765m.g,
Ciclev10028060m.g, Ciclev10025029m.g, Ciclev10022263m.g, Ciclev10033863m.g, Ciclev10025536m.g, Ciclev10027913m.g, Ciclev10011246m.g, Ciclev10028130m.g, Ciclev10019396m.g, Ciclev10008628m.g, Ciclev10033241m.g, Ciclev10026243m.g, Ciclev10007174m.g, Ciclev10007357m.g, Ciclev10004234m.g, Ciclev10028588m.g, Ciclev10015496m.g, Ciclev10021439m.g, Ciclev10012548m.g, Ciclev10028251m.g, Ciclev10000513m.g, Ciclev10009163m.g, Ciclev10029203m.g, Ciclev10026193m.g, Ciclev10009900m.g,
Ciclev10018915m.g, Ciclev10012632m.g, Ciclev10000150m.g, Ciclev10001382m.g, Ciclev10001103m.g, Ciclev10011764m.g, Ciclev10021088m.g, Ciclev10005574m.g, Ciclev10011054m.g, Ciclev10023160m.g, Ciclev10016516m.g, Ciclev10016037m.g, Ciclev10033608m.g, Ciclev10000167m.g, Ciclev10011937m.g, Ciclev10013206m.g, Ciclev10019753m.g, Ciclev10020092m.g, Ciclev10032703m.g, Ciclev10033634m.g, Ciclev10002668m.g, Ciclev10013403m.g, Ciclev10029688m.g, Ciclev10024621m.g, Ciclev10029468m.g,
Ciclev10019526m.g, Ciclev10033117m.g, Ciclev10020490m.g, Ciclev10001108m.g, Ciclev10021161m.g, Ciclev10032949m.g, Ciclev10029051m.g, Ciclev10034011m.g, Ciclev10027956m.g, Ciclev10008176m.g, Ciclev10021225m.g, Ciclev10010716m.g, Ciclev10019768m.g, Ciclev10019476m.g, Ciclev10032030m.g, Ciclev10022378m.g, Ciclev10007723m.g, Ciclev10015833m.g, Ciclev10015853m.g, Ciclev10014409m.g, Ciclev10021253m.g, Ciclev10023016m.g, Ciclev10004207m.g, Ciclev10032350m.g, Ciclev10010348m.g,
Ciclev10028591m.g, Ciclev10007151m.g, Ciclev10005919m.g, Ciclev10013788m.g, Ciclev10032759m.g, Ciclev10031572m.g, Ciclev10008509m.g, Ciclev10014943m.g, Ciclev10032230m.g, Ciclev10013073m.g, Ciclev10031777m.g, Ciclev10027891m.g, Ciclev10031793m.g, Ciclev10019980m.g, Ciclev10017075m.g, Ciclev10021564m.g, Ciclev10005243m.g, Ciclev10016585m.g, Ciclev10032622m.g, Ciclev10002843m.g, Ciclev10022153m.g, Ciclev10021624m.g, Ciclev10024323m.g, Ciclev10030478m.g, Ciclev10005768m.g,
Ciclev10027506m.g, Ciclev10031187m.g, Ciclev10028943m.g, Ciclev10016771m.g, Ciclev10014980m.g, Ciclev10003643m.g, Ciclev10023961m.g, Ciclev10016982m.g, Ciclev10019940m.g, Ciclev10021983m.g, Ciclev10033699m.g, Ciclev10010493m.g, Ciclev10020207m.g, Ciclev10019481m.g, Ciclev10007080m.g, Ciclev10002925m.g, Ciclev10021480m.g, Ciclev10002211m.g, Ciclev10010045m.g, Ciclev10008958m.g, Ciclev10012766m.g, Ciclev10017691m.g, Ciclev10015323m.g, Ciclev10004921m.g, Ciclev10026558m.g,
Ciclev10026619m.g, Ciclev10021861m.g, Ciclev10005512m.g, Ciclev10006327m.g, Ciclev10009229m.g, Ciclev10011783m.g, Ciclev10002475m.g, Ciclev10013710m.g, Ciclev10025452m.g, Ciclev10010543m.g, Ciclev10020947m.g, Ciclev10001719m.g, Ciclev10015120m.g, Ciclev10031852m.g, Ciclev10005403m.g, Ciclev10019147m.g, Ciclev10009956m.g, Ciclev10022742m.g, Ciclev10021037m.g, Ciclev10008199m.g, Ciclev10018997m.g, Ciclev10031049m.g, Ciclev10021570m.g, Ciclev10021601m.g, Ciclev10025052m.g,
Ciclev10006610m.g, Ciclev10016469m.g, Ciclev10006336m.g, Ciclev10008240m.g, Ciclev10010632m.g, Ciclev10024728m.g, Ciclev10024977m.g, Ciclev10014845m.g, Ciclev10016017m.g, Ciclev10008120m.g, Ciclev10014413m.g, Ciclev10024506m.g, Ciclev10017598m.g, Ciclev10022043m.g, Ciclev10012189m.g, Ciclev10025673m.g, Ciclev10020388m.g, Ciclev10013634m.g, Ciclev10024633m.g, Ciclev10005038m.g, Ciclev10029880m.g, Ciclev10002994m.g, Ciclev10001416m.g, Ciclev10021130m.g, Ciclev10028129m.g,
Ciclev10007969m.g, Ciclev10009314m.g, Ciclev10030550m.g, Ciclev10000077m.g, Ciclev10023256m.g, Ciclev10013909m.g, Ciclev10005003m.g, Ciclev10024174m.g, Ciclev10025475m.g, Ciclev10013137m.g, Ciclev10007707m.g, Ciclev10000205m.g, Ciclev10018447m.g, Ciclev10027481m.g, Ciclev10018911m.g, Ciclev10015155m.g, Ciclev10008689m.g, Ciclev10014736m.g, Ciclev10008955m.g, Ciclev10027988m.g, Ciclev10008781m.g, Ciclev10003774m.g, Ciclev10001334m.g, Ciclev10011129m.g, Ciclev10032930m.g,
Ciclev10009622m.g, Ciclev10006119m.g, Ciclev10014710m.g, Ciclev10007290m.g, Ciclev10017011m.g, Ciclev10000537m.g, Ciclev10016303m.g, Ciclev10031147m.g, Ciclev10019509m.g, Ciclev10022737m.g, Ciclev10009025m.g, Ciclev10026034m.g, Ciclev10018420m.g, Ciclev10033658m.g, Ciclev10004230m.g, Ciclev10000689m.g, Ciclev10029481m.g, Ciclev10016580m.g, Ciclev10020189m.g, Ciclev10001022m.g, Ciclev10016525m.g, Ciclev10022085m.g, Ciclev10020415m.g, Ciclev10012013m.g, Ciclev10027752m.g,
Ciclev10022000m.g, Ciclev10026316m.g, Ciclev10009999m.g, Ciclev10012094m.g, Ciclev10030687m.g, Ciclev10030886m.g, Ciclev10003197m.g, Ciclev10020923m.g, Ciclev10004848m.g, Ciclev10005624m.g, Ciclev10029467m.g, Ciclev10010410m.g, Ciclev10005326m.g, Ciclev10011946m.g, Ciclev10018714m.g, Ciclev10002179m.g, Ciclev10007250m.g, Ciclev10020053m.g, Ciclev10011229m.g, Ciclev10022359m.g, Ciclev10001378m.g, Ciclev10015465m.g, Ciclev10012754m.g, Ciclev10029386m.g, Ciclev10014065m.g,
Ciclev10010338m.g, Ciclev10001583m.g, Ciclev10014969m.g, Ciclev10015622m.g, Ciclev10027872m.g, Ciclev10019785m.g, Ciclev10010786m.g, Ciclev10011306m.g, Ciclev10013959m.g, Ciclev10024360m.g, Ciclev10027927m.g, Ciclev10001077m.g, Ciclev10016098m.g, Ciclev10014551m.g, Ciclev10019118m.g, Ciclev10021073m.g, Ciclev10022373m.g, Ciclev10001638m.g, Ciclev10007195m.g, Ciclev10024739m.g, Ciclev10001792m.g, Ciclev10019829m.g, Ciclev10020460m.g, Ciclev10004136m.g, Ciclev10017504m.g

Regulon: Ciclev10012205m.g targets
